Organism: Bagarius yarrelli. Proteins placed by automatic annotation (unreviewed entries).

Sub-pathway: AMP from 3',5'-cyclic AMP
Step 1 of 1: 3',5'-cyclic-AMP phosphodiesterase (EC 3.1.4.53). Genes: Baya_7285 (A0A556TZT2), Baya_6896 (A0A556U386), Baya_8418 (A0A556U5M2), Baya_9705 (A0A556UG18), Baya_14218 (A0A556V8A2), Baya_2731 (A0A556VYB6), Baya_2730 (A0A556VYC0), Baya_2732 (A0A556VYC3)
  3',5'-cyclic AMP + H2O = AMP + H(+) [RHEA:25277]

Pathway: 3',5'-cyclic AMP degradation (purine metabolism) in Bagarius yarrelli.
